Photosynthesis > photophosphorylation > photosystem II > photosynthetic acclimation > acclimation factor activities > acclimation factor (APE)
Beta vulgaris subsp. vulgaris, MapMan bin assignment (MapMan store resource 534)

Identifier: 1.1.1.5.5.2
Parent bin: Photosynthesis > photophosphorylation > photosystem II > photosynthetic acclimation > acclimation factor activities

Genes assigned to this bin (1):
- bv2_026500_swcr
